One subsystem of Minicystis-rosea (paromita98/RECONSTRUCTION-OF-GENOME-SCALE-METABOLIC-MODEL), a genome-scale metabolic model of Minicystis rosea: 15 reactions and 1 gene.

1. cellobiose glucohydrolase, EC 3.2.1.21
   H2O + CELB -> 2 beta-D-Glucose  (cytosol)
   Genes: NZ_CP016211_1_3885869_3887206

2. cellobiose glucohydrolase, EC 3.2.1.21
   H2O + CELB -> 2 D-Glucose  (cytosol)
   Genes: NZ_CP016211_1_3885869_3887206

3. beta-glucosidase (methyl-alpha-D-glucoside), EC 3.2.1.21
   H2O + alpha-Methyl-D-glucoside <-> D-Glucose + Methanol  (cytosol)
   Genes: NZ_CP016211_1_3885869_3887206

4. beta-glucosidase, EC 3.2.1.21
   H2O + beta-Methylglucoside <-> D-Glucose + Methanol  (cytosol)
   Genes: NZ_CP016211_1_3885869_3887206

5. beta-D-Glucosyl-2-coumarinate glucohydrolase, EC 3.2.1.21
   H2O + beta-D-Glucosyl-2-coumarinate -> D-Glucose + 2-Coumarinate  (cytosol)
   Genes: NZ_CP016211_1_3885869_3887206

6. D-Glucoside glucohydrolase, EC 3.2.1.21
   H2O + D-Glucoside -> D-Glucose + ROH  (cytosol)
   Genes: NZ_CP016211_1_3885869_3887206

7. Cyanoglycoside glucohydrolase, EC 3.2.1.21
   H2O + Cyanoglycoside -> D-Glucose + Cyanohydrin  (cytosol)
   Genes: NZ_CP016211_1_3885869_3887206

8. cellobiose glucohydrolase, EC 3.2.1.21
   H2O + beta-Cellobiose -> 2 beta-D-Glucose  (cytosol)
   Genes: NZ_CP016211_1_3885869_3887206

9. cellobiose glucohydrolase, EC 3.2.1.21
   H2O + alpha-Cellobiose -> 2 ALPHA-D-GLUCOSE  (cytosol)
   Genes: NZ_CP016211_1_3885869_3887206

10. Cyanoglycoside glucohydrolase, EC 3.2.1.21
   H2O + Cyanoglycoside -> beta-D-Glucose + Cyanohydrin  (cytosol)
   Genes: NZ_CP016211_1_3885869_3887206

11. Cyanoglycoside glucohydrolase, EC 3.2.1.21
   H2O + Cyanoglycoside -> Cyanohydrin + ALPHA-D-GLUCOSE  (cytosol)
   Genes: NZ_CP016211_1_3885869_3887206

12. beta-D-Glucosyl-2-coumarinate glucohydrolase, EC 3.2.1.21
   H2O + beta-D-Glucosyl-2-coumarinate -> beta-D-Glucose + 2-Coumarinate  (cytosol)
   Genes: NZ_CP016211_1_3885869_3887206

13. beta-D-Glucosyl-2-coumarinate glucohydrolase, EC 3.2.1.21
   H2O + beta-D-Glucosyl-2-coumarinate -> 2-Coumarinate + ALPHA-D-GLUCOSE  (cytosol)
   Genes: NZ_CP016211_1_3885869_3887206

14. 1,4-beta-D-Glucan glucohydrolase, EC 3.2.1.21
   H2O + Cellulose -> beta-D-Glucose  (cytosol)
   Genes: NZ_CP016211_1_3885869_3887206

15. Extracellular cellulose degradation, EC 3.2.1.21
   499 H2O + Cellulose-e0 -> 500 D-Glucose  (extracellular space)
   Genes: NZ_CP016211_1_3885869_3887206

Subsystem: neolinustatin bioactivation